Photobacterium_sp__A22_bc66__testmultiplegenomes_RAST_fbamodel_SEED_model (TheMEMOLab/SalmonMicrobialGenomeAtlas_SMGA): Folate biosynthesis
Organism: Photobacterium sp.
13 reactions and 14 genes.
The model file names no subsystems; reactions are grouped by the subsystem or pathway that their identifiers have in BiGG, VMH, KEGG or MetaCyc, so a group may be only a fragment of its pathway.

- Dihydroneopterin <=> Glycolaldehyde + 6-hydroxymethyl dihydropterin in the cytosol_0. 2 amino 4 hydroxy 6 D erythro 1 2 3 trihydroxypropyl 7 8 dihydropteridine glycolaldehyde lyase (EC 4.1.2.25), encoded by Photobacterium_sp._A22_bc66__testmultiplegenomes.RAST.CDS.5.
- ATP + 6-hydroxymethyl dihydropterin => AMP + H+ + 2-Amino-4-hydroxy-6-hydroxymethyl-7-8-dihydropteridinediphosphate in the cytosol_0. ATP 2 amino 4 hydroxy 6 hydroxymethyl 7 8 dihydropteridine 6 pyrophosphotransferase (EC 2.7.6.3), encoded by Photobacterium_sp._A22_bc66__testmultiplegenomes.RAST.CDS.4 or Photobacterium_sp._A22_bc66__testmultiplegenomes.RAST.CDS.831.
- ABEE + 2-Amino-4-hydroxy-6-hydroxymethyl-7-8-dihydropteridinediphosphate => PPi + H+ + Dihydropteroate in the cytosol_0. 2 amino 4 hydroxy 6 hydroxymethyl 7 8 dihydropteridine diphosphate 4 aminobenzoate 2 amino 4 hydroxydihydropteridine 6 methenyltransferase (EC 2.5.1.15), encoded by Photobacterium_sp._A22_bc66__testmultiplegenomes.RAST.CDS.3384 or (Photobacterium_sp._A22_bc66__testmultiplegenomes.RAST.CDS.831 or Photobacterium_sp._A22_bc66__testmultiplegenomes.RAST.CDS.4).
- ABEE + 6-hydroxymethyl dihydropterin <=> H2O + Dihydropteroate in the cytosol_0. 2 amino 4 hydroxy 6 hydroxymethyl 7 8 dihydropteridine 4 aminobenzoate 2 amino 4 hydroxydihydropteridine 6 methenyltransferase (EC 2.5.1.15), encoded by Photobacterium_sp._A22_bc66__testmultiplegenomes.RAST.CDS.3384 or (Photobacterium_sp._A22_bc66__testmultiplegenomes.RAST.CDS.4 or Photobacterium_sp._A22_bc66__testmultiplegenomes.RAST.CDS.831).
- ATP + L-Glutamate + Dihydropteroate => ADP + Phosphate + H+ + Dihydrofolate in the cytosol_0. 7,8-dihydropteroate:L-glutamate ligase (ADP-forming) (EC 6.3.2.12, 6.3.2.17), encoded by Photobacterium_sp._A22_bc66__testmultiplegenomes.RAST.CDS.1307 and Photobacterium_sp._A22_bc66__testmultiplegenomes.RAST.CDS.1307.
- NADH + H+ + Dihydrobiopterin <=> NAD + Tetrahydrobiopterin in the cytosol_0. 5 6 7 8 tetrahydrobiopterin NAD plus oxidoreductase (EC 1.5.1.34, 1.6.99.7), encoded by Photobacterium_sp._A22_bc66__testmultiplegenomes.RAST.CDS.4025.
- NADPH + H+ + Dihydrobiopterin <=> NADP + Tetrahydrobiopterin in the cytosol_0. 5 6 7 8 tetrahydrobiopterin NADP plus oxidoreductase (EC 1.5.1.34), encoded by Photobacterium_sp._A22_bc66__testmultiplegenomes.RAST.CDS.4025.
- L-Glutamine + Chorismate <=> L-Glutamate + ADC in the cytosol_0. chorismate:L-glutamine aminotransferase (EC 2.6.1.85), encoded by Photobacterium_sp._A22_bc66__testmultiplegenomes.RAST.CDS.629 or Photobacterium_sp._A22_bc66__testmultiplegenomes.RAST.CDS.1554.
- ADC => Pyruvate + H+ + ABEE in the cytosol_0. 4-amino-4-deoxychorismate pyruvate-lyase (EC 4.1.3.38), encoded by Photobacterium_sp._A22_bc66__testmultiplegenomes.RAST.CDS.2827.
- H2O + GTP => Formamidopyrimidine nucleoside triphosphate in the cytosol_0. GTP 8 9 hydrolase (EC 3.5.4.16), encoded by Photobacterium_sp._A22_bc66__testmultiplegenomes.RAST.CDS.2417 or Photobacterium_sp._A22_bc66__testmultiplegenomes.RAST.CDS.2416.
- H2O + Formamidopyrimidine nucleoside triphosphate <=> Formate + H+ + 2,5-Diaminopyrimidine nucleoside triphosphate in the cytosol_0. formamidopyrimidine nucleoside triphosphate amidohydrolase (EC 3.5.4.16), encoded by Photobacterium_sp._A22_bc66__testmultiplegenomes.RAST.CDS.2417 or Photobacterium_sp._A22_bc66__testmultiplegenomes.RAST.CDS.2416.
- 2,5-Diaminopyrimidine nucleoside triphosphate <=> 2,5-Diamino-6-(5'-triphosphoryl-3',4'-trihydroxy-2'-oxopentyl)- amino-4-oxopyrimidine in the cytosol_0. 2 5 Diaminopyrimidine nucleoside triphosphate mutase (EC 3.5.4.16), encoded by (Photobacterium_sp._A22_bc66__testmultiplegenomes.RAST.CDS.2416 or Photobacterium_sp._A22_bc66__testmultiplegenomes.RAST.CDS.2417) or Photobacterium_sp._A22_bc66__testmultiplegenomes.RAST.CDS.4327.
- 2,5-Diamino-6-(5'-triphosphoryl-3',4'-trihydroxy-2'-oxopentyl)- amino-4-oxopyrimidine => H2O + 7,8-Dihydroneopterin 3'-triphosphate in the cytosol_0. 2 Amino 4 hydroxy 6 erythro 1 2 3 trihydroxypropyl dihydropteridine triphosphate hydrolase (EC 3.5.4.16), encoded by (Photobacterium_sp._A22_bc66__testmultiplegenomes.RAST.CDS.2989 or Photobacterium_sp._A22_bc66__testmultiplegenomes.RAST.CDS.2988) or (Photobacterium_sp._A22_bc66__testmultiplegenomes.RAST.CDS.2416 or Photobacterium_sp._A22_bc66__testmultiplegenomes.RAST.CDS.2417).